Organism: Saccharothrix espanaensis DSM 44229. Proteins placed by automatic annotation (unreviewed entries).

Sub-pathway: cob(II)yrinate a,c-diamide from precorrin-2 (aerobic route)
Step 9 of 10: hydrogenobyrinic acid a,c-diamide synthase (glutamine-hydrolyzing) (EC 6.3.5.9). Genes: cobB (BN6_70190, K0K1Z2)
  hydrogenobyrinate + 2 L-glutamine + 2 ATP + 2 H2O = hydrogenobyrinate a,c-diamide + 2 L-glutamate + 2 ADP + 2 phosphate + 2 H(+) [RHEA:12544]

Sub-pathway: adenosylcobalamin from cob(II)yrinate a,c-diamide
Step 2 of 7: corrinoid adenosyltransferase (EC 2.5.1.17). Genes: BN6_73460 (K0KAN7)
  2 cob(II)yrinate a,c diamide + reduced [electron-transfer flavoprotein] + 2 ATP = 2 adenosylcob(III)yrinate a,c-diamide + 2 triphosphate + oxidized [electron-transfer flavoprotein] + 3 H(+) [RHEA:11528]
  2 cob(II)alamin + reduced [electron-transfer flavoprotein] + 2 ATP = 2 adenosylcob(III)alamin + 2 triphosphate + oxidized [electron-transfer flavoprotein] + 3 H(+) [RHEA:28671]
Step 5 of 7: adenosylcobinamide-phosphate guanylyltransferase (EC 2.7.7.62); adenosylcobinamide kinase (EC 2.7.1.156). Genes: BN6_16060 (K0JVT9)
  adenosylcob(III)inamide phosphate + GTP + H(+) = adenosylcob(III)inamide-GDP + diphosphate [RHEA:22712]
  adenosylcob(III)inamide + ATP = adenosylcob(III)inamide phosphate + ADP + H(+) [RHEA:15769]
  adenosylcob(III)inamide + GTP = adenosylcob(III)inamide phosphate + GDP + H(+) [RHEA:15765]
Step 7 of 7: adenosylcobinamide-GDP ribazoletransferase (EC 2.7.8.26). Genes: cobS (BN6_16040, K0JTS2)
  alpha-ribazole + adenosylcob(III)inamide-GDP = adenosylcob(III)alamin + GMP + H(+) [RHEA:16049]
  alpha-ribazole 5'-phosphate + adenosylcob(III)inamide-GDP = adenosylcob(III)alamin 5'-phosphate + GMP + H(+) [RHEA:23560]

Not placed at a step:
Other members. Genes: cobD (BN6_09560, K0JP61), cobIJ (BN6_25810, K0JQV1), BN6_25820 (K0JV81), BN6_25780 (K0JWU1), BN6_25800 (K0JYX2), cobM (BN6_25790, K0K010), cobQ (BN6_70550, K0K214), BN6_70180 (K0KBP6)

Pathway: adenosylcobalamin biosynthesis (cofactor biosynthesis) in Saccharothrix espanaensis DSM 44229.
